Target: CAND2
Organism: Homo sapiens
Evidence: text mining, prediction, high-throughput screens or automatic expansion of pathway diagrams; not curated as such by hand
Identifier: O75155
Protein name: Cullin-associated NEDD8-dissociated protein 2

Text-mined or predicted regulation:
1. MYOD1 (Myoblast determination protein 1) induces transcription of CAND2 [ExTRI; PMID 22613845]
2. Transcription factors without a cited paper, each regulates transcription of CAND2: CEBPA, CTCF, E2F1, EGR1, ESR1, ETS1, FOS, FOXA1, HNF4A, STAT1, TFAP2C [PAZAR, DoRothEA confidence D]; GTF2B [ENCODE-proximal]